23S rRNA modification in Sulfurivermis fontis JG42

Genome GCF_004001245.1 (Gammaproteobacteria); 9 of 12 orthologous groups present.

- RlmE, 23S rRNA U2552 (ribose-2'-O)-methylase RlmE/FtsJ (COG0293; EC 2.1.1.166): EP379_RS05875 (WP_127476784.1, 206 aa)
- RlmH, 23S rRNA pseudoU1915 N3-methylase RlmH (COG1576; EC 2.1.1.177): EP379_RS11445 (WP_127477931.1, 155 aa)
- RlmJ, 23S rRNA A2030 N6-methylase RlmJ (COG2961; EC 2.1.1.266): EP379_RS12700 (WP_127478160.1, 284 aa)
- RlmK, 23S rRNA G2069 N7-methylase RlmK or C1962 C5-methylase RlmI (COG1092; EC 2.1.1.264): EP379_RS12750 (WP_127478168.1, 712 aa), EP379_RS13325 (WP_127478265.1, 397 aa)
- RlmL, 23S rRNA G2445 N2-methylase RlmL (COG0116; EC 2.1.1.173): EP379_RS12750 (WP_127478168.1, 712 aa)
- RlmM, 23S rRNA C2498 (ribose-2'-O)-methylase RlmM (COG2933; EC 2.1.1.186): EP379_RS11755 (WP_127477987.1, 350 aa)
- RlmN, 23S rRNA A2503 and tRNA A37 adenine C2-methylase RlmN (COG0820; EC 2.1.1.192): EP379_RS04255 (WP_127476184.1, 364 aa), EP379_RS15090 (WP_127478559.1, 345 aa)
- RlhA, 23S rRNA C2501 and tRNA U34 5'-hydroxylation protein RlhA/YrrN/YrrO (COG0826): EP379_RS02005 (WP_127475272.1, 425 aa), EP379_RS02090 (WP_127475311.1, 334 aa), EP379_RS02095 (WP_127475314.1, 313 aa), EP379_RS02385 (WP_127475439.1, 624 aa)
- RluA, 23S rRNA- or tRNA-specific pseudouridine synthase RluA (COG0564; EC 5.4.99.28;EC 5.4.99.29): EP379_RS06665 (WP_127477064.1, 313 aa), EP379_RS10975 (WP_127477848.1, 317 aa), EP379_RS14175 (WP_127478427.1, 237 aa)
Not found in this genome: RlmF (COG3129), MrnC (COG1939), YhaM (COG3481)
